MapMan bin: Chromatin organisation > nucleosome remodeling > other chromatin remodeling activities > Rad5/16-like group > chromatin remodeling factor (Rad5)
Species: Punica granatum
Database: MapMan bin assignment (PLAZA 5.0)
Identifier: 12.4.8.3.1
Parent bin: Chromatin organisation > nucleosome remodeling > other chromatin remodeling activities > Rad5/16-like group

Genes assigned to this bin (3):
- PGR004G0457
- PGR119G2058
- PGR142G1719
